UDP-alpha-D-glucuronate biosynthesis in Thiomicrospira aerophila AL3

Class: Nucleotide-sugar biosynthesis. Proteins placed by automatic annotation (unreviewed entries).

Sub-pathway: UDP-alpha-D-glucuronate from UDP-alpha-D-glucose
Step 1 of 1: UDP-glucose 6-dehydrogenase (EC 1.1.1.22). Genes: THIAE_01305 (W0DUM4), THIAE_02280 (W0DV69)
  UDP-alpha-D-glucose + 2 NAD(+) + H2O = UDP-alpha-D-glucuronate + 2 NADH + 3 H(+) [RHEA:23596]
